Pathway: Glycine, serine and threonine metabolism - Acinetobacter colistiniresistens
KEGG pathway acoi00260
Organism: Acinetobacter colistiniresistens (Prokaryotes > Bacteria > other Gammaproteobacteria > Acinetobacter)
The steps and any description are KEGG's general ones. This genome's genes are matched to them by orthology.
Class: Metabolism > Amino acid metabolism

Threonine biosynthesis, aspartate => homoserine => threonine (module M00018, complete in this genome):
1. L-Aspartate => 4-Phospho-L-aspartate. ATP + L-Aspartate <=> ADP + 4-Phospho-L-aspartate (R00480, EC 2.7.2.4). Catalysed by aspartate kinase: NQU59_15480.
2. 4-Phospho-L-aspartate => L-Aspartate 4-semialdehyde. L-Aspartate 4-semialdehyde + Orthophosphate + NADP+ <=> 4-Phospho-L-aspartate + NADPH + H+ (R02291, EC 1.2.1.11). Catalysed by aspartate-semialdehyde dehydrogenase: asd (NQU59_01100).
3. L-Aspartate 4-semialdehyde <=> L-Homoserine. L-Homoserine + NAD+ <=> L-Aspartate 4-semialdehyde + NADH + H+ (R01773, EC 1.1.1.3). Catalysed by homoserine dehydrogenase: NQU59_02085. Alternatively: L-Homoserine + NADP+ <=> L-Aspartate 4-semialdehyde + NADPH + H+ (R01775, EC 1.1.1.3). Catalysed by homoserine dehydrogenase: NQU59_02085.
4. L-Homoserine => O-Phospho-L-homoserine. ATP + L-Homoserine <=> ADP + O-Phospho-L-homoserine (R01771, EC 2.7.1.39). Catalysed by phosphoserine / homoserine phosphotransferase: thrH (NQU59_07240); homoserine kinase type II: NQU59_04590.
5. O-Phospho-L-homoserine => L-Threonine. O-Phospho-L-homoserine + H2O <=> L-Threonine + Orthophosphate (R01466, EC 4.2.3.1). Catalysed by threonine synthase: thrC (NQU59_02090).

Serine biosynthesis, glycerate-3P => serine (module M00020, complete in this genome):
1. 3-Phospho-D-glycerate <=> 3-Phosphonooxypyruvate. 3-Phospho-D-glycerate + NAD+ <=> 3-Phosphonooxypyruvate + NADH + H+ (R01513, EC 1.1.1.95). Catalysed by D-3-phosphoglycerate dehydrogenase / 2-oxoglutarate reductase: serA (NQU59_05215).
2. 3-Phosphonooxypyruvate <=> O-Phospho-L-serine. O-Phospho-L-serine + 2-Oxoglutarate <=> 3-Phosphonooxypyruvate + L-Glutamate (R04173, EC 2.6.1.52). Catalysed by phosphoserine aminotransferase: serC (NQU59_16215).
3. O-Phospho-L-serine => L-Serine. O-Phospho-L-serine + H2O <=> L-Serine + Orthophosphate (R00582, EC 3.1.3.3). Catalysed by phosphoserine phosphatase: serB (NQU59_03820); phosphoserine / homoserine phosphotransferase: thrH.

Further reactions:
L-Aspartate 4-semialdehyde => L-2,4-Diaminobutanoate. L-Glutamate + L-Aspartate 4-semialdehyde <=> 2-Oxoglutarate + L-2,4-Diaminobutanoate (R06977, EC 2.6.1.76). Catalysed by diaminobutyrate-2-oxoglutarate transaminase: NQU59_08580.
Glycine <=> L-Serine. 5,10-Methylenetetrahydrofolate + Glycine + H2O <=> Tetrahydrofolate + L-Serine (R00945, EC 2.1.2.1). Catalysed by glycine hydroxymethyltransferase: NQU59_14440.
L-Serine => Pyruvate. L-Serine <=> Pyruvate + Ammonia (R00220, EC 4.3.1.19). Catalysed by threonine dehydratase: ilvA (NQU59_13505).
Dihydrolipoylprotein => Lipoylprotein. Dihydrolipoylprotein + NAD+ <=> Lipoylprotein + NADH + H+ (R03815, EC 1.8.1.4). Catalysed by dihydrolipoyl dehydrogenase: lpdA (NQU59_07710).
L-2,4-Diaminobutanoate => 1,3-Diaminopropane. L-2,4-Diaminobutanoate <=> 1,3-Diaminopropane + CO2 (R07650, EC 4.1.1.86). Catalysed by L-2,4-diaminobutyrate decarboxylase: NQU59_08585.
L-Threonine => 2-Oxobutanoate. L-Threonine <=> 2-Oxobutanoate + Ammonia (R00996, EC 4.3.1.19). Catalysed by threonine dehydratase: ilvA.
D-Serine <=> Pyruvate. D-Serine <=> Pyruvate + Ammonia (R00221, EC 4.3.1.18). Catalysed by D-serine dehydratase: NQU59_12125.
L-Serine => Phosphatidylserine. CDP-diacylglycerol + L-Serine <=> CMP + Phosphatidylserine (R01800, EC 2.7.8.8). Catalysed by CDP-diacylglycerol---serine O-phosphatidyltransferase: pssA (NQU59_00850).
L-Serine => L-Tryptophan. L-Serine + Indoleglycerol phosphate <=> L-Tryptophan + D-Glyceraldehyde 3-phosphate + H2O (R02722, EC 4.2.1.20). Catalysed by tryptophan synthase alpha chain: trpA (NQU59_06650); tryptophan synthase beta chain: trpB (NQU59_06610), trpB (NQU59_12725).
D-Glycerate <=> Hydroxypyruvate. D-Glycerate + NAD+ <=> Hydroxypyruvate + NADH + H+ (R01388, EC 1.1.1.81). Catalysed by glyoxylate/hydroxypyruvate/2-ketogluconate reductase: NQU59_09820.
D-Glycerate <=> Hydroxypyruvate. D-Glycerate + NADP+ <=> Hydroxypyruvate + NADPH + H+ (R01392, EC 1.1.1.79, 1.1.1.81). Catalysed by glyoxylate/hydroxypyruvate/2-ketogluconate reductase: NQU59_09820.
D-Glycerate => 2-Phospho-D-glycerate. D-Glycerate + ATP <=> 2-Phospho-D-glycerate + ADP (R08572, EC 2.7.1.165). Catalysed by glycerate 2-kinase: NQU59_15895.
2-Phospho-D-glycerate <=> 3-Phospho-D-glycerate (R01518, EC 5.4.2.12). Catalysed by 2,3-bisphosphoglycerate-independent phosphoglycerate mutase: gpmI (NQU59_02120).

Other genes on the map:
gcvH (NQU59_11565): glycine cleavage system protein GcvH [K02437]

Modules complete in this genome:
Serine biosynthesis, glycerate-3P => serine (M00020)
Threonine biosynthesis, aspartate => homoserine => threonine (M00018)
